Organism: Rhodotorula graminis WP1. Proteins placed by automatic annotation (unreviewed entries).

Sub-pathway: L-serine from 3-phospho-D-glycerate
Step 2 of 3: phosphoserine transaminase (EC 2.6.1.52). Genes: RHOBADRAFT_52909 (A0A194S916)
  O-phospho-L-serine + 2-oxoglutarate = 3-phosphooxypyruvate + L-glutamate [RHEA:14329]
  4-(phosphooxy)-L-threonine + 2-oxoglutarate = (R)-3-hydroxy-2-oxo-4-phosphooxybutanoate + L-glutamate [RHEA:16573]

Pathway: L-serine biosynthesis (amino-acid biosynthesis) in Rhodotorula graminis WP1.
